# Chromatin organisation > nucleosome remodeling > SWI/SNF chromatin remodeling complexes > plant-specific components

Organism: Triticum turgidum
Source: MapMan bin assignment (PLAZA 5.0)

Chromatin organisation > nucleosome remodeling > SWI/SNF chromatin remodeling complexes > plant-specific components > component LFR (2):
TRITD6Av1G124340, TRITD6Bv1G119690

Chromatin organisation > nucleosome remodeling > SWI/SNF chromatin remodeling complexes > plant-specific components > component G2481-1 (2):
TRITD1Av1G141790, TRITD1Bv1G134830

Chromatin organisation > nucleosome remodeling > SWI/SNF chromatin remodeling complexes > plant-specific components > component DSSP-related (4):
TRITD4Av1G020910, TRITD4Bv1G149340, TRITD5Av1G205250, TRITD5Bv1G201250

Chromatin organisation > nucleosome remodeling > SWI/SNF chromatin remodeling complexes > plant-specific components > component LUH (10):
TRITD3Av1G042370 TRITD3Av1G141750 TRITD3Av1G142010 TRITD3Bv1G050440 TRITD3Bv1G127880 TRITD3Bv1G128100 TRITD5Bv1G252830 TRITD6Av1G218180 TRITD6Bv1G216980 TRITD7Bv1G000770

Identifier: 12.4.1.3
Parent bin: Chromatin organisation > nucleosome remodeling > SWI/SNF chromatin remodeling complexes
Child terms with annotated genes: Chromatin organisation > nucleosome remodeling > SWI/SNF chromatin remodeling complexes > plant-specific components > component LFR (2); Chromatin organisation > nucleosome remodeling > SWI/SNF chromatin remodeling complexes > plant-specific components > component G2481-1 (2); Chromatin organisation > nucleosome remodeling > SWI/SNF chromatin remodeling complexes > plant-specific components > component DSSP-related (4); Chromatin organisation > nucleosome remodeling > SWI/SNF chromatin remodeling complexes > plant-specific components > component LUH (10)
